Ubiquinone biosynthesis in Polynucleobacter asymbioticus QLW-P1DMWA-1

Genome GCF_000016345.1 (Betaproteobacteria); 6 of 9 orthologous groups present.

- UbiC, Chorismate lyase (COG3161; EC 4.1.3.40): PNUC_RS03430 (WP_011902501.1, 191 aa)
- UbiA, 4-hydroxybenzoate polyprenyltransferase (COG0382; EC 2.5.1.39): PNUC_RS01725 (WP_011902175.1, 294 aa), PNUC_RS09275 (WP_011903622.1, 287 aa)
- UbiH, 2-polyprenyl-6-methoxyphenol hydroxylase (COG0654; EC 1.14.13.240): PNUC_RS00770 (WP_011901987.1, 424 aa), PNUC_RS09720 (WP_011903709.1, 385 aa)
- AarF, Probable protein kinase of UbiI (COG0661): PNUC_RS09820 (WP_011903729.1, 528 aa)
- UbiG, 2-polyprenyl-6-hydroxyphenol methylase (COG2227; EC 2.1.1.222): PNUC_RS02565 (WP_011902336.1, 229 aa), PNUC_RS04065 (WP_011902623.1, 221 aa), PNUC_RS04405 (WP_201721419.1, 187 aa)
- COQ7, Demethoxyubiquinone hydroxylase (COG2941; EC 1.14.99.60): PNUC_RS00855 (WP_011902003.1, 209 aa)
Not found in this genome: UbiD (COG0043), UbiX (COG0163), COQ4 (COG5031)
